# Amino sugar and nucleotide sugar metabolism - Brooklawnia propionicigenes
KEGG pathway broo00520
Organism: Brooklawnia propionicigenes (Prokaryotes > Bacteria > Actinomycetota > Brooklawnia)
The steps and any description are KEGG's general ones. This genome's genes are matched to them by orthology.
Class: Metabolism > Carbohydrate metabolism

UDP-MurNAc biosynthesis, Fru-6P => UDP-MurNAc (module M00995, complete in this genome):
1. D-Fructose 6-phosphate => D-Glucosamine 6-phosphate. L-Glutamine + D-Fructose 6-phosphate <=> L-Glutamate + D-Glucosamine 6-phosphate (R00768, EC 2.6.1.16). Catalysed by glutamine---fructose-6-phosphate transaminase (isomerizing): glmS (brsh051_22270).
2. D-Glucosamine 6-phosphate <=> alpha-D-Glucosamine 1-phosphate. alpha-D-Glucosamine 1-phosphate <=> D-Glucosamine 6-phosphate (R02060, EC 5.4.2.10). Catalysed by phosphoglucosamine mutase: glmM (brsh051_22240).
3. alpha-D-Glucosamine 1-phosphate => N-Acetyl-alpha-D-glucosamine 1-phosphate. Acetyl-CoA + alpha-D-Glucosamine 1-phosphate <=> CoA + N-Acetyl-alpha-D-glucosamine 1-phosphate (R05332, EC 2.3.1.157). Catalysed by bifunctional UDP-N-acetylglucosamine pyrophosphorylase / glucosamine-1-phosphate N-acetyltransferase: glmU (brsh051_19340).
4. N-Acetyl-alpha-D-glucosamine 1-phosphate => UDP-N-acetyl-alpha-D-glucosamine. UTP + N-Acetyl-alpha-D-glucosamine 1-phosphate <=> Diphosphate + UDP-N-acetyl-alpha-D-glucosamine (R00416, EC 2.7.7.23). Catalysed by bifunctional UDP-N-acetylglucosamine pyrophosphorylase / glucosamine-1-phosphate N-acetyltransferase: glmU.
5. UDP-N-acetyl-alpha-D-glucosamine => UDP-N-acetyl-3-(1-carboxyvinyl)-D-glucosamine. Phosphoenolpyruvate + UDP-N-acetyl-alpha-D-glucosamine <=> UDP-N-acetyl-3-(1-carboxyvinyl)-D-glucosamine + Orthophosphate (R00660, EC 2.5.1.7). Catalysed by UDP-N-acetylglucosamine 1-carboxyvinyltransferase: brsh051_00510.
6. UDP-N-acetyl-3-(1-carboxyvinyl)-D-glucosamine => UDP-N-acetylmuramate. UDP-N-acetylmuramate + NAD+ <=> UDP-N-acetyl-3-(1-carboxyvinyl)-D-glucosamine + NADH + H+ (R03191, EC 1.3.1.98). Catalysed by UDP-N-acetylmuramate dehydrogenase: brsh051_21590. Alternatively: UDP-N-acetylmuramate + NADP+ <=> UDP-N-acetyl-3-(1-carboxyvinyl)-D-glucosamine + NADPH + H+ (R03192, EC 1.3.1.98). Catalysed by UDP-N-acetylmuramate dehydrogenase: brsh051_21590.

UDP-Glc biosynthesis, Glc => UDP-Glc (module M00549, complete in this genome):
1. alpha-D-Glucose => alpha-D-Glucose 6-phosphate. Polyphosphate + alpha-D-Glucose <=> Polyphosphate + alpha-D-Glucose 6-phosphate (R02189, EC 2.7.1.63). Catalysed by polyphosphate glucokinase: brsh051_00970, brsh051_16230.
2. alpha-D-Glucose 6-phosphate <=> D-Glucose 1-phosphate. D-Glucose 1-phosphate <=> alpha-D-Glucose 6-phosphate (R00959, EC 5.4.2.2). Catalysed by phosphoglucomutase: pgm (brsh051_28030).
3. D-Glucose 1-phosphate <=> UDP-glucose. UTP + D-Glucose 1-phosphate <=> Diphosphate + UDP-glucose (R00289, EC 2.7.7.9). Catalysed by UTP--glucose-1-phosphate uridylyltransferase: brsh051_19990.

GDP-Man biosynthesis, Fru-6P => GDP-Man (module M01000, complete in this genome):
1. D-Fructose 6-phosphate <=> D-Mannose 6-phosphate. D-Mannose 6-phosphate <=> D-Fructose 6-phosphate (R00772, EC 5.3.1.8). Catalysed by mannose-6-phosphate isomerase: manA (brsh051_16720).
2. D-Mannose 6-phosphate <=> D-Mannose 1-phosphate (R01818, EC 5.4.2.8). Catalysed by phosphomannomutase: brsh051_09330.
3. D-Mannose 1-phosphate <=> GDP-mannose. GTP + D-Mannose 1-phosphate <=> Diphosphate + GDP-mannose (R00885, EC 2.7.7.13). Catalysed by mannose-1-phosphate guanylyltransferase: brsh051_23130.

UDP-Gal biosynthesis, Gal => UDP-Gal (module M00554, complete in this genome):
1. alpha-D-Galactose => alpha-D-Galactose 1-phosphate. ATP + alpha-D-Galactose <=> ADP + alpha-D-Galactose 1-phosphate (R01092, EC 2.7.1.6). Catalysed by galactokinase: brsh051_06240, brsh051_19490.
2. alpha-D-Galactose 1-phosphate <=> UDP-alpha-D-galactose. UDP-glucose + alpha-D-Galactose 1-phosphate <=> D-Glucose 1-phosphate + UDP-alpha-D-galactose (R00955, EC 2.7.7.12). Catalysed by UDPglucose--hexose-1-phosphate uridylyltransferase: brsh051_19470.

UDP-Galf biosynthesis, UDP-Glc => UDP-Galf (module M01004, complete in this genome):
1. UDP-glucose <=> UDP-alpha-D-galactose (R00291, EC 5.1.3.2). Catalysed by UDP-glucose 4-epimerase: galE_1 (brsh051_16310), galE_2 (brsh051_19480).
2. UDP-alpha-D-galactose <=> UDP-alpha-D-galactofuranose (R00505, EC 5.4.99.9). Catalysed by UDP-galactopyranose mutase: glf (brsh051_14120).

Further reactions:
UDP-glucose => UDP-glucuronate. UDP-glucose + H2O + 2 NAD+ <=> UDP-glucuronate + 2 NADH + 2 H+ (R00286, EC 1.1.1.22). Catalysed by UDPglucose 6-dehydrogenase: brsh051_18580.
D-Glucosamine 6-phosphate => D-Fructose 6-phosphate. D-Glucosamine 6-phosphate + H2O <=> D-Fructose 6-phosphate + Ammonia (R00765, EC 3.5.99.6). Catalysed by glucosamine-6-phosphate deaminase: nagB (brsh051_00060).
N-Acetyl-D-glucosamine 6-phosphate => D-Glucosamine 6-phosphate. N-Acetyl-D-glucosamine 6-phosphate + H2O <=> D-Glucosamine 6-phosphate + Acetate (R02059, EC 3.5.1.25). Catalysed by N-acetylglucosamine-6-phosphate deacetylase: nagA (brsh051_00070).
N-Acetyl-D-glucosamine => N-Acetyl-D-glucosamine 6-phosphate. Protein N(pi)-phospho-L-histidine + N-Acetyl-D-glucosamine <=> Protein histidine + N-Acetyl-D-glucosamine 6-phosphate (R05199, EC 2.7.1.193). Catalysed by N-acetylglucosamine PTS system EIICBA or EIICB component: brsh051_00050.
Chitobiose => N-Acetyl-D-glucosamine. Chitobiose + H2O <=> 2 N-Acetyl-D-glucosamine (R00022, EC 3.2.1.52). Catalysed by beta-N-acetylhexosaminidase: brsh051_08260, brsh051_15880.
alpha-D-Glucose 6-phosphate <=> beta-D-Fructose 6-phosphate (R02740, EC 5.3.1.9). Catalysed by glucose-6-phosphate isomerase: pgi (brsh051_16200).
alpha-D-Glucose 6-phosphate <=> D-Fructose 6-phosphate (R13199, EC 5.3.1.9). Catalysed by glucose-6-phosphate isomerase: pgi.
D-Glucose 1-phosphate <=> ADP-glucose. ATP + D-Glucose 1-phosphate <=> Diphosphate + ADP-glucose (R00948, EC 2.7.7.27). Catalysed by glucose-1-phosphate adenylyltransferase: glgC (brsh051_06380).
UDP-glucose => UDP-6-sulfoquinovose. UDP-glucose + Sulfite <=> UDP-6-sulfoquinovose + H2O (R05775, EC 3.13.1.1). Catalysed by UDP-sulfoquinovose synthase: brsh051_00990.
UDP-L-arabinose <=> UDP-L-arabinofuranose (R09009, EC 5.4.99.9). Catalysed by UDP-galactopyranose mutase: glf.
GDP-L-fucose <=> GDP-4-dehydro-6-deoxy-D-mannose. GDP-L-fucose + NADP+ <=> GDP-4-dehydro-6-deoxy-D-mannose + NADPH + H+ (R05692, EC 1.1.1.271). Catalysed by GDP-L-fucose synthase: brsh051_18680.
D-Fructose => D-Fructose 6-phosphate. ATP + D-Fructose <=> ADP + D-Fructose 6-phosphate (R00760, EC 2.7.1.4). Catalysed by fructokinase: brsh051_11530.

Compounds on the reference map, across all species:
UDP-glucose; D-Glucose; UDP-N-acetyl-alpha-D-glucosamine; UDP-alpha-D-galactose; D-Fructose 6-phosphate; D-Fructose; GDP-mannose; D-Glucose 1-phosphate; CMP-N-acetylneuraminate; N-Acetyl-D-glucosamine; D-Mannose; UDP-glucuronate; D-Xylose; UDP-D-xylose; D-Glucuronate; UDP-N-acetyl-D-galactosamine; D-Arabinose; L-Arabinose; alpha-D-Glucose; N-Acetylneuraminate; D-Mannose 6-phosphate; GDP-L-fucose; D-Glucosamine; D-Galacturonate; D-Glucosamine 6-phosphate; N-Acetyl-D-glucosamine 6-phosphate; GDP-glucose; alpha-D-Galactose 1-phosphate; Chitin; ADP-glucose; CDP-glucose; UDP-D-galacturonate; D-Mannose 1-phosphate; N-Acetyl-D-mannosamine; alpha-D-Glucose 6-phosphate; Pectin; Chitosan; UDP-L-arabinose; GDP-D-mannuronate; alpha-D-Galactose; Ferricytochrome b5; Ferrocytochrome b5; L-Fucose; UDP-N-acetylmuramate; N-Acetyl-D-galactosamine; UDP-N-acetyl-D-mannosamine; CDP-4-dehydro-6-deoxy-D-glucose; GDP-4-dehydro-6-deoxy-D-mannose; UDP-apiose; Chitobiose; CDP-abequose; UDP-L-rhamnose; GDP-L-galactose; 1,4-beta-D-Xylan; Arabinan; N-Acetylmuramate; GDP-6-deoxy-D-talose; L-Fucose 1-phosphate; GDP-6-deoxy-D-mannose; N-Glycoloyl-neuraminate; CDP-3,6-dideoxy-D-glucose; CDP-3,6-dideoxy-D-mannose; CMP-N-glycoloylneuraminate; UDP-alpha-D-galactofuranose; beta-L-Arabinose 1-phosphate; 1-Phospho-alpha-D-galacturonate; UDP-4-dehydro-6-deoxy-D-glucose; N-Acetyl-D-mannosamine 6-phosphate; CDP-4-dehydro-3,6-dideoxy-D-glucose; N-Acetyl-alpha-D-glucosamine 1-phosphate; UDP-N-acetyl-2-amino-2-deoxy-D-glucuronate; UDP-2-acetamido-4-dehydro-2,6-dideoxyglucose; UDP-2-acetamido-4-amino-2,4,6-trideoxy-alpha-D-glucose; UDP-N-acetyl-3-(1-carboxyvinyl)-D-glucosamine; D-Glucuronate 1-phosphate; D-Glucosaminide; alpha-D-Glucosamine 1-phosphate; UDP-N-acetyl-D-mannosaminouronate; N-Acetylneuraminate 9-phosphate; D-Galactosamine 6-phosphate; UDP-6-sulfoquinovose; UDP-N-acetyl-D-galactosaminuronic acid; GDP-L-gulose; UDP-L-Ara4N; UDP-L-Ara4FN; UDP-L-Ara4O; Undecaprenyl phosphate alpha-L-Ara4FN; Undecaprenyl phosphate alpha-L-Ara4N; alpha-D-Arabinopyranose 1-phosphate; N-Acetylmuramic acid 6-phosphate; GDP-D-arabinopyranose; CDP-4-dehydro-3,6-dideoxy-D-glucose epimer; CDP-ascarylose; UDP-4-keto-rhamnose; N-Acetyl-alpha-D-galactosamine 1-phosphate; UDP-L-arabinofuranose; UDP-2,3-diacetamido-2,3-dideoxy-alpha-D-glucuronate; UDP-2,3-diacetamido-2,3-dideoxy-alpha-D-mannuronate; 1,6-Anhydro-N-acetyl-beta-muramate; UDP-2-acetamido-2,6-dideoxy-beta-L-arabino-hexos-4-ulose; UDP-4-amino-4,6-dideoxy-N-acetyl-beta-L-altrosamine; UDP-2,4-bis(acetamido)-2,4,6-trideoxy-beta-L-altropyranose; 2,4-Bis(acetamido)-2,4,6-trideoxy-beta-L-altropyranose; Pseudaminic acid; CMP-pseudaminic acid; UDP-N,N'-diacetylbacillosamine; UDP-2-acetamido-3-amino-2,3-dideoxy-alpha-D-glucuronate; UDP-2-acetamido-2-deoxy-alpha-D-ribo-hex-3-uluronate; N,N'-Diacetyllegionaminate; CMP-N,N'-diacetyllegionaminate; 2,4-Diacetamido-2,4,6-trideoxy-D-mannopyranose; GDP-4-amino-4,6-dideoxy-alpha-D-mannose; GDP-4-acetamido-4,6-dideoxy-alpha-D-mannose; 3-Deoxy-D-glycero-D-galacto-non-2-ulopyranosonate; N-Acetylmuramic acid alpha-1-phosphate; 3-Deoxy-D-glycero-D-galacto-non-2-ulopyranosonate 9-phosphate; CMP-3-deoxy-D-glycero-D-galacto-non-2-ulopyranosonate; alpha-D-Galactosamine 1-phosphate

Modules complete in this genome:
UDP-Glc biosynthesis, Glc => UDP-Glc (M00549)
UDP-Gal biosynthesis, Gal => UDP-Gal (M00554)
UDP-GlcNAc biosynthesis, prokaryotes, Fru-6P => UDP-GlcNAc (M00909)
UDP-MurNAc biosynthesis, Fru-6P => UDP-MurNAc (M00995)
UDP-Galf biosynthesis, UDP-Glc => UDP-Galf (M01004)
GDP-Man biosynthesis, Fru-6P => GDP-Man (M01000)

Related pathways:
Glycolysis / Gluconeogenesis; Pentose and glucuronate interconversions; Fructose and mannose metabolism; Galactose metabolism; Ascorbate and aldarate metabolism; Starch and sucrose metabolism; Polyketide sugar unit biosynthesis; Acarbose and validamycin biosynthesis; Peptidoglycan biosynthesis
